Pyruvate metabolism - Nguyenibacter sp. L1
KEGG pathway ngu00620
Organism: Nguyenibacter sp. L1 (Prokaryotes > Bacteria > Alphaproteobacteria > Nguyenibacter)
Derived from the reference map by orthology, which does not show that the pathway is active here.
Class: Metabolism > Carbohydrate metabolism

[Pyruvate oxidation, pyruvate => acetyl-CoA (module M00307, complete in this genome)]
1) Pyruvate + Thiamin diphosphate => 2-(alpha-Hydroxyethyl)thiamine diphosphate. Pyruvate + Thiamin diphosphate <=> 2-(alpha-Hydroxyethyl)thiamine diphosphate + CO2 (R00014, EC 1.2.4.1). Catalysed by pyruvate dehydrogenase E1 component subunit alpha: pdhA (QN315_00650), QN315_03550; pyruvate dehydrogenase E1 component subunit beta: QN315_00645, QN315_03555.
2) 2-(alpha-Hydroxyethyl)thiamine diphosphate + Enzyme N6-(lipoyl)lysine <=> [Dihydrolipoyllysine-residue acetyltransferase] S-acetyldihydrolipoyllysine + Thiamin diphosphate (R03270, EC 1.2.4.1). Catalysed by pyruvate dehydrogenase E1 component subunit alpha: pdhA, QN315_03550; pyruvate dehydrogenase E1 component subunit beta: QN315_00645, QN315_03555.
3) [Dihydrolipoyllysine-residue acetyltransferase] S-acetyldihydrolipoyllysine <=> Acetyl-CoA + Enzyme N6-(dihydrolipoyl)lysine. Acetyl-CoA + Enzyme N6-(dihydrolipoyl)lysine <=> CoA + [Dihydrolipoyllysine-residue acetyltransferase] S-acetyldihydrolipoyllysine (R02569, EC 2.3.1.12). Catalysed by pyruvate dehydrogenase E2 component (dihydrolipoyllysine-residue acetyltransferase): QN315_00640.
- Alternative to steps 1-3: Pyruvate => Acetyl-CoA. Pyruvate + CoA + NAD+ <=> Acetyl-CoA + CO2 + NADH + H+ (R00209, EC 1.2.1.104). Catalysed by pyruvate dehydrogenase E1 component subunit alpha: pdhA, QN315_03550; pyruvate dehydrogenase E1 component subunit beta: QN315_00645, QN315_03555; dihydrolipoyl dehydrogenase: lpdA (QN315_00635), lpdA (QN315_10195); pyruvate dehydrogenase E2 component (dihydrolipoyllysine-residue acetyltransferase): QN315_00640.
4) Enzyme N6-(dihydrolipoyl)lysine <=> Enzyme N6-(lipoyl)lysine. Enzyme N6-(dihydrolipoyl)lysine + NAD+ <=> Enzyme N6-(lipoyl)lysine + NADH + H+ (R07618, EC 1.8.1.4). Catalysed by dihydrolipoyl dehydrogenase: lpdA.

[Phosphate acetyltransferase-acetate kinase pathway, acetyl-CoA => acetate (module M00579, complete in this genome)]
1) Acetyl-CoA <=> Acetyl phosphate. Acetyl-CoA + Orthophosphate <=> CoA + Acetyl phosphate (R00230, EC 2.3.1.8). Catalysed by phosphate acetyltransferase: QN315_04990.
2) Acetyl phosphate <=> Acetate. ATP + Acetate <=> ADP + Acetyl phosphate (R00315, EC 2.7.2.1). Catalysed by acetate kinase: QN315_11425.

[CAM (Crassulacean acid metabolism), light (module M00169, complete in this genome)]
1) (S)-Malate <=> Pyruvate + CO2. (S)-Malate + NADP+ <=> Pyruvate + CO2 + NADPH + H+ (R00216, EC 1.1.1.40). Catalysed by malate dehydrogenase (oxaloacetate-decarboxylating)(NADP+): QN315_11525.
2) Pyruvate <=> Phosphoenolpyruvate. ATP + Pyruvate + Orthophosphate <=> AMP + Phosphoenolpyruvate + Diphosphate (R00206, EC 2.7.9.1). Catalysed by pyruvate, orthophosphate dikinase: QN315_08665.

[Further reactions]
- Phosphoenolpyruvate => Oxaloacetate. Orthophosphate + Oxaloacetate <=> H2O + Phosphoenolpyruvate + CO2 (R00345, EC 4.1.1.31). Catalysed by phosphoenolpyruvate carboxylase: QN315_18485.
- Pyruvate <=> Phosphoenolpyruvate. ATP + Pyruvate + H2O <=> AMP + Phosphoenolpyruvate + Orthophosphate (R00199, EC 2.7.9.2). Catalysed by pyruvate, water dikinase: ppsA (QN315_04490).
- Phosphoenolpyruvate => Pyruvate. ATP + Pyruvate <=> ADP + Phosphoenolpyruvate (R00200, EC 2.7.1.40). Catalysed by pyruvate kinase: pyk (QN315_10745).
- Acetate <=> Acetyl adenylate. ATP + Acetate <=> Diphosphate + Acetyl adenylate (R00316, EC 6.2.1.1). Catalysed by acetyl-CoA synthetase: acs (QN315_03215).
- Acetyl adenylate <=> Acetyl-CoA. Acetyl adenylate + CoA <=> AMP + Acetyl-CoA (R00236, EC 6.2.1.1). Catalysed by acetyl-CoA synthetase: acs.
- Acetyl-CoA => Acetoacetyl-CoA. 2 Acetyl-CoA <=> CoA + Acetoacetyl-CoA (R00238, EC 2.3.1.9). Catalysed by acetyl-CoA C-acetyltransferase: QN315_12845.
- (S)-Malate <=> Pyruvate. (S)-Malate + NAD+ <=> Pyruvate + CO2 + NADH + H+ (R00214, EC 1.1.1.38). Catalysed by malate dehydrogenase (oxaloacetate-decarboxylating): QN315_16860.
- Pyruvate => Acetate. Pyruvate + Ubiquinone + H2O <=> Acetate + Ubiquinol + CO2 (R03145, EC 1.2.5.1). Catalysed by pyruvate dehydrogenase (quinone): QN315_12500.
- Acetate <=> Acetyl-CoA. Succinyl-CoA + Acetate <=> Acetyl-CoA + Succinate (R10343, EC 2.8.3.18). Catalysed by succinyl-CoA:acetate CoA-transferase: QN315_00320.
- Acetyl-CoA => Malonyl-CoA. ATP + Acetyl-CoA + HCO3- <=> ADP + Orthophosphate + Malonyl-CoA (R00742, EC 6.4.1.2). Catalysed by acetyl-CoA carboxylase, biotin carboxylase subunit: accC (QN315_09335), accC (QN315_10510), accC (QN315_13120), accC (QN315_13615); acetyl-CoA carboxylase carboxyl transferase subunit alpha: QN315_01980; acetyl-CoA carboxylase carboxyl transferase subunit beta: accD (QN315_10990); acetyl-CoA carboxylase biotin carboxyl carrier protein: QN315_09330, QN315_09340, QN315_10505, QN315_13115, QN315_13125, QN315_13610.
- Acetyl-CoA => alpha-Isopropylmalate. alpha-Isopropylmalate + CoA <=> Acetyl-CoA + 3-Methyl-2-oxobutanoic acid + H2O (R01213, EC 2.3.3.13). Catalysed by 2-isopropylmalate synthase: QN315_02770.
- (R)-Lactate <=> Pyruvate. (R)-Lactate + NAD+ <=> Pyruvate + NADH + H+ (R00704, EC 1.1.1.28). Catalysed by D-lactate dehydrogenase: QN315_04145.
- Phosphoenolpyruvate => Pyruvate. Nucleoside triphosphate + Pyruvate <=> NDP + Phosphoenolpyruvate (R02320, EC 2.7.1.40). Catalysed by pyruvate kinase: pyk.
- (S)-Malate <=> Fumarate. (S)-Malate <=> Fumarate + H2O (R01082, EC 4.2.1.2). Catalysed by fumarate hydratase, class I: QN315_06535; fumarate hydratase, class II: fumC (QN315_14090).
- (S)-Malate <=> Oxaloacetate. (S)-Malate + FAD <=> Oxaloacetate + FADH2 (R01257, EC 1.1.5.4). Catalysed by malate dehydrogenase (quinone): QN315_01890, QN315_09550.
- (S)-Lactate => Pyruvate. (S)-Lactate + 2 Ferricytochrome c <=> Pyruvate + 2 Ferrocytochrome c + 2 H+ (R00196, EC 1.1.2.3). Catalysed by L-lactate dehydrogenase (cytochrome): QN315_06800, QN315_08475.
- Ethanol <=> Acetaldehyde. Ethanol + NADP+ <=> Acetaldehyde + NADPH + H+ (R00746, EC 1.1.1.2). Catalysed by alcohol dehydrogenase (NADP+): QN315_03645.
- Acetaldehyde <=> Acetate. Acetaldehyde + NAD+ + H2O <=> Acetate + NADH + H+ (R00710, EC 1.2.1.3). Catalysed by aldehyde dehydrogenase (NAD+): QN315_12610.
- Ethanol <=> Acetaldehyde. Ethanol + NAD+ <=> Acetaldehyde + NADH + H+ (R00754, EC 1.1.1.1). Catalysed by S-(hydroxymethyl)glutathione dehydrogenase / alcohol dehydrogenase: QN315_11815; alcohol dehydrogenase, propanol-preferring: QN315_04895, QN315_06400.
- (R)-S-Lactoylglutathione => (R)-Lactate. (R)-S-Lactoylglutathione + H2O <=> Glutathione + (R)-Lactate (R01736, EC 3.1.2.6). Catalysed by hydroxyacylglutathione hydrolase: gloB (QN315_16735), QN315_06160.
- (R)-Lactaldehyde <=> Methylglyoxal. (R)-Lactaldehyde + NAD+ <=> Methylglyoxal + NADH + H+ (R02527, EC 1.1.1.79). Catalysed by glyoxylate/hydroxypyruvate reductase: QN315_15765, QN315_12670.
- (R)-S-Lactoylglutathione <=> Methylglyoxal. (R)-S-Lactoylglutathione <=> Glutathione + Methylglyoxal (R02530, EC 4.4.1.5). Catalysed by lactoylglutathione lyase: gloA (QN315_01780), QN315_02555.
- Ethanol => Acetaldehyde. Ethanol + Ubiquinone <=> Acetaldehyde + Ubiquinol (R09479, EC 1.1.5.5). Catalysed by alcohol dehydrogenase (quinone), dehydrogenase subunit: QN315_01335; alcohol dehydrogenase (quinone), cytochrome c subunit: QN315_15895, QN315_01340.

[Compounds on the reference map, across all species]
Pyruvate; Acetyl-CoA; Acetate; Oxaloacetate; Succinate; Formate; Thiamin diphosphate; Phosphoenolpyruvate; Malonyl-CoA; Acetaldehyde; Fumarate; (S)-Malate; (S)-Lactate; Acetyl phosphate; (R)-Lactate; Acetoacetyl-CoA; (S)-Lactaldehyde; Ethanol; Methylglyoxal; (R)-Lactaldehyde; (R)-2-Hydroxybutane-1,2,4-tricarboxylate; (R)-2-Ethylmalate; alpha-Isopropylmalate; Acetylenedicarboxylate; (R)-S-Lactoylglutathione; 2-Hydroxyethylenedicarboxylate; 2-(alpha-Hydroxyethyl)thiamine diphosphate; Acetyl adenylate; 2-Propylmalate; Enzyme N6-(lipoyl)lysine; Enzyme N6-(dihydrolipoyl)lysine; [Dihydrolipoyllysine-residue acetyltransferase] S-acetyldihydrolipoyllysine

[Modules complete in this genome]
- Phosphate acetyltransferase-acetate kinase pathway, acetyl-CoA => acetate (M00579)
- Pyruvate oxidation, pyruvate => acetyl-CoA (M00307)
- CAM (Crassulacean acid metabolism), light (M00169)

[Related pathways]
- Glycolysis / Gluconeogenesis; Citrate cycle (TCA cycle); Fatty acid biosynthesis; Alanine, aspartate and glutamate metabolism; Glycine, serine and threonine metabolism; Valine, leucine and isoleucine biosynthesis; Lysine biosynthesis; Glyoxylate and dicarboxylate metabolism; Propanoate metabolism; Butanoate metabolism; Nicotinate and nicotinamide metabolism
